# Selenocompound metabolism - Paenibacillus larvae
KEGG pathway plv00450
Organism: Paenibacillus larvae (Prokaryotes > Bacteria > Bacilli > Paenibacillus)
Derived from the reference map by orthology, which does not show that the pathway is active here.
Class: Metabolism > Metabolism of other amino acids

[Reactions]
* L-Selenocysteine => L-Alanine + Hydrogen selenide. L-Selenocysteine + Reduced acceptor <=> Hydrogen selenide + L-Alanine + Acceptor (R03599, EC 4.4.1.16). Catalysed by cysteine desulfurase / selenocysteine lyase: csd (ERIC2_c06660).
* Hydrogen selenide => Selenophosphoric acid. ATP + Hydrogen selenide + H2O <=> AMP + Selenophosphoric acid + Orthophosphate (R03595, EC 2.7.9.3). Catalysed by selenide, water dikinase: selD (ERIC2_c11220).
* Selenate => Adenylyl selenate. ATP + Selenate <=> Diphosphate + Adenylyl selenate (R04929, EC 2.7.7.4). Catalysed by sulfate adenylyltransferase: sat (ERIC2_c38150).
* L-Selenocysteine => L-Selenocystathionine. O-Phosphorylhomoserine + L-Selenocysteine <=> L-Selenocystathionine + Orthophosphate (R04944, EC 2.5.1.48). Catalysed by cystathionine gamma-synthase: metB (ERIC2_c35270).
* L-Selenocystathionine => Selenohomocysteine. L-Selenocystathionine + H2O <=> Selenohomocysteine + Ammonia + Pyruvate (R04941, EC 4.4.1.13). Catalysed by cysteine-S-conjugate beta-lyase: metC (ERIC2_c35260); cysteine-S-conjugate beta-lyase: patB (ERIC2_c05880), malY (ERIC2_c31440).
* Selenohomocysteine => L-Selenomethionine. Selenohomocysteine + 5-Methyltetrahydropteroyltri-L-glutamate <=> L-Selenomethionine + Tetrahydropteroyltri-L-glutamate (R09365, EC 2.1.1.13, 2.1.1.14). Catalysed by 5-methyltetrahydrofolate--homocysteine methyltransferase: metH (ERIC2_c25910); 5-methyltetrahydropteroyltriglutamate--homocysteine methyltransferase: metE (ERIC2_c19660); methionine synthase / methylenetetrahydrofolate reductase (NADH): yitJ (ERIC2_c22790).
* L-Selenomethionine => Selenomethionyl-tRNA(Met). ATP + L-Selenomethionine + tRNA(Met) <=> AMP + Diphosphate + Selenomethionyl-tRNA(Met) (R04773, EC 6.1.1.10). Catalysed by methionyl-tRNA synthetase: metG (ERIC2_c33180).
* L-Selenocysteine => L-Selenocystathionine. O-Succinyl-L-homoserine + L-Selenocysteine <=> L-Selenocystathionine + Succinate (R04946, EC 2.5.1.48). Catalysed by cystathionine gamma-synthase: metB.
* Selenite => Hydrogen selenide. Hydrogen selenide + 3 NADP+ + 3 H2O <=> Selenite + 3 NADPH + 5 H+ (R03596, EC 1.8.1.9). Catalysed by thioredoxin reductase (NADPH): trxB1 (ERIC2_c02450), trxB2 (ERIC2_c16120), ERIC2_c34970.
* Methylselenic acid => Methaneselenol. 2 NADPH + 2 H+ + Methylselenic acid <=> 2 NADP+ + 2 H2O + Methaneselenol (R09372, EC 1.8.1.9). Catalysed by thioredoxin reductase (NADPH): trxB1, trxB2, ERIC2_c34970.
